Pathway: Amino sugar and nucleotide sugar metabolism - Silurus meridionalis (southern catfish)
KEGG pathway smeo00520
Organism: Silurus meridionalis (southern catfish) (Eukaryotes > Animals > Fishes > Siluriformes)
Projected from a reference pathway through KEGG orthologs, so not all of it need apply to this organism.
Class: Metabolism > Glycan biosynthesis and metabolism

## UDP-GlcNAc biosynthesis, eukaryotes, Fru-6P => UDP-GlcNAc (module M00892, complete in this genome)
Step 1: D-Fructose 6-phosphate => D-Glucosamine 6-phosphate. L-Glutamine + D-Fructose 6-phosphate <=> L-Glutamate + D-Glucosamine 6-phosphate (R00768, EC 2.6.1.16). Catalysed by glutamine---fructose-6-phosphate transaminase (isomerizing): gfpt2 (124397968), gfpt1 (124400128).
Step 2: D-Glucosamine 6-phosphate => N-Acetyl-D-glucosamine 6-phosphate. Acetyl-CoA + D-Glucosamine 6-phosphate <=> CoA + N-Acetyl-D-glucosamine 6-phosphate (R02058, EC 2.3.1.4). Catalysed by glucosamine-phosphate N-acetyltransferase: gnpnat1 (124390436).
Step 3: N-Acetyl-D-glucosamine 6-phosphate <=> N-Acetyl-alpha-D-glucosamine 1-phosphate (R08193, EC 5.4.2.3). Catalysed by phosphoacetylglucosamine mutase: pgm3 (124400744).
Step 4: N-Acetyl-alpha-D-glucosamine 1-phosphate => UDP-N-acetyl-alpha-D-glucosamine. UTP + N-Acetyl-alpha-D-glucosamine 1-phosphate <=> Diphosphate + UDP-N-acetyl-alpha-D-glucosamine (R00416, EC 2.7.7.23). Catalysed by UDP-N-acetylglucosamine/UDP-N-acetylgalactosamine diphosphorylase: uap1l1 (124379400), uap1 (124388578).

## UDP-Glc biosynthesis, Glc => UDP-Glc (module M00549, complete in this genome)
Step 1: alpha-D-Glucose => alpha-D-Glucose 6-phosphate. ATP + alpha-D-Glucose <=> ADP + alpha-D-Glucose 6-phosphate (R01786, EC 2.7.1.1, 2.7.1.2). Catalysed by hexokinase: hk1 (124375821), hkdc1 (124375835), hk2 (124380564); glucokinase: gck (124399852).
Step 2: alpha-D-Glucose 6-phosphate <=> D-Glucose 1-phosphate. D-Glucose 1-phosphate <=> alpha-D-Glucose 6-phosphate (R00959, EC 5.4.2.2). Catalysed by phosphoglucomutase: 124388096, pgm1 (124391716); phosphoglucomutase / phosphopentomutase: pgm2 (124381681).
Step 3: D-Glucose 1-phosphate <=> UDP-glucose. UTP + D-Glucose 1-phosphate <=> Diphosphate + UDP-glucose (R00289, EC 2.7.7.9). Catalysed by UTP--glucose-1-phosphate uridylyltransferase: ugp2a (124377860), ugp2b (124389904).

## GDP-Man biosynthesis, Man => GDP-Man (module M01015, complete in this genome)
Step 1: D-Mannose => D-Mannose 6-phosphate. ATP + D-Mannose <=> ADP + D-Mannose 6-phosphate (R01326, EC 2.7.1.1). Catalysed by hexokinase: hk1, hkdc1, hk2.
Step 2: D-Mannose 6-phosphate <=> D-Mannose 1-phosphate (R01818, EC 5.4.2.8). Catalysed by phosphomannomutase: pmm2 (124377813), pmm1 (124382153).
Step 3: D-Mannose 1-phosphate <=> GDP-mannose. GTP + D-Mannose 1-phosphate <=> Diphosphate + GDP-mannose (R00885, EC 2.7.7.13). Catalysed by mannose-1-phosphate guanylyltransferase: gmppaa (124382986), gmppab (124384494), gmppb (124402566).

## UDP-Gal biosynthesis, Gal => UDP-Gal (module M00554, complete in this genome)
Step 1: alpha-D-Galactose => alpha-D-Galactose 1-phosphate. ATP + alpha-D-Galactose <=> ADP + alpha-D-Galactose 1-phosphate (R01092, EC 2.7.1.6). Catalysed by galactokinase: galk1 (124388825).
Step 2: alpha-D-Galactose 1-phosphate <=> UDP-alpha-D-galactose. UDP-glucose + alpha-D-Galactose 1-phosphate <=> D-Glucose 1-phosphate + UDP-alpha-D-galactose (R00955, EC 2.7.7.12). Catalysed by UDPglucose--hexose-1-phosphate uridylyltransferase: galt (124393163).

## GDP-L-Fuc biosynthesis, L-Fuc => GDP-L-Fuc (module M01001, complete in this genome)
Step 1: L-Fucose => L-Fucose 1-phosphate. ATP + L-Fucose <=> ADP + L-Fucose 1-phosphate (R03161, EC 2.7.1.52). Catalysed by fucokinase: 124392425.
Step 2: L-Fucose 1-phosphate <=> GDP-L-fucose. GTP + L-Fucose 1-phosphate <=> Diphosphate + GDP-L-fucose (R01951, EC 2.7.7.30). Catalysed by fucose-1-phosphate guanylyltransferase: fpgt (124399925).

## UDP-Xyl/L-Ara biosynthesis, UDP-Glc => UDP-Xyl => UDP-L-Ala (module M00997, partly present)
Step 1: UDP-glucose => UDP-glucuronate. UDP-glucose + H2O + 2 NAD+ <=> UDP-glucuronate + 2 NADH + 2 H+ (R00286, EC 1.1.1.22). Catalysed by UDPglucose 6-dehydrogenase: ugdh (124381335).
Step 2: UDP-glucuronate => UDP-D-xylose. UDP-glucuronate <=> UDP-D-xylose + CO2 (R01384, EC 4.1.1.35). Catalysed by UDP-glucuronate decarboxylase: uxs1 (124383056).
Step 3: UDP-D-xylose <=> UDP-L-arabinose. Reaction R01473. No gene is listed for this step.

## Further reactions
N-Acetyl-alpha-D-galactosamine 1-phosphate <=> UDP-N-acetyl-D-galactosamine. UTP + N-Acetyl-alpha-D-galactosamine 1-phosphate <=> Diphosphate + UDP-N-acetyl-D-galactosamine (R10183, EC 2.7.7.83). Catalysed by UDP-N-acetylglucosamine/UDP-N-acetylgalactosamine diphosphorylase: uap1l1, uap1.
N-Acetyl-D-glucosamine => N-Acetyl-D-glucosamine 6-phosphate. ATP + N-Acetyl-D-glucosamine <=> ADP + N-Acetyl-D-glucosamine 6-phosphate (R01201, EC 2.7.1.59). Catalysed by N-acetylglucosamine kinase: nagk (124387638).
D-Fructose 6-phosphate <=> D-Mannose 6-phosphate. D-Mannose 6-phosphate <=> D-Fructose 6-phosphate (R00772, EC 5.3.1.8). Catalysed by mannose-6-phosphate isomerase: mpi (124392949).
UDP-glucose <=> UDP-alpha-D-galactose (R00291, EC 5.1.3.2). Catalysed by UDP-glucose 4-epimerase: gale (124390395).
D-Glucuronate => D-Glucuronate 1-phosphate. ATP + D-Glucuronate <=> ADP + D-Glucuronate 1-phosphate (R01476, EC 2.7.1.43). Catalysed by glucuronokinase: 124394499.
D-Glucosamine 6-phosphate => D-Fructose 6-phosphate. D-Glucosamine 6-phosphate + H2O <=> D-Fructose 6-phosphate + Ammonia (R00765, EC 3.5.99.6). Catalysed by glucosamine-6-phosphate deaminase: gnpda2 (124385727), gnpda1 (124392510).
UDP-N-acetyl-alpha-D-glucosamine => Chitin. UDP-N-acetyl-alpha-D-glucosamine + Chitin <=> UDP + Chitin (R02335, EC 2.4.1.16). Catalysed by chitin synthase: 124381085, chs1 (124381669), 124381670.
Chitin => N-Acetyl-D-glucosamine. Chitin + H2O <=> N-Acetyl-D-glucosamine + Chitin (R01206, EC 3.2.1.14). Catalysed by chitinase: 124382453, 124398642, 124398758, 124399113, 124402119, chia.1 (124402306).
N-Acetyl-D-glucosamine <=> N-Acetyl-D-mannosamine (R01207, EC 5.1.3.8). Catalysed by N-acylglucosamine 2-epimerase: 124399509.
N-Acetyl-D-mannosamine => N-Acetyl-D-mannosamine 6-phosphate. ATP + N-Acetyl-D-mannosamine <=> ADP + N-Acetyl-D-mannosamine 6-phosphate (R02705, EC 2.7.1.60). Catalysed by bifunctional UDP-N-acetylglucosamine 2-epimerase / N-acetylmannosamine kinase: gne (124381239).
N-Acetyl-D-glucosamine 6-phosphate => D-Glucosamine 6-phosphate. N-Acetyl-D-glucosamine 6-phosphate + H2O <=> D-Glucosamine 6-phosphate + Acetate (R02059, EC 3.5.1.25). Catalysed by N-acetylglucosamine-6-phosphate deacetylase: amdhd2 (124382021).
D-Glucosamine => D-Glucosamine 6-phosphate. ATP + D-Glucosamine <=> ADP + D-Glucosamine 6-phosphate (R01961, EC 2.7.1.1). Catalysed by hexokinase: hk1, hkdc1, hk2.
Chitin => Chitobiose. Chitin + H2O <=> Chitobiose + Chitin (R02334, EC 3.2.1.14). Catalysed by chitinase: 124382453, 124398642, 124398758, 124399113, 124402119, chia.1.
Chitobiose => N-Acetyl-D-glucosamine. Chitobiose + H2O <=> 2 N-Acetyl-D-glucosamine (R00022, EC 3.2.1.52). Catalysed by hexosaminidase: hexb (124378964), hexa (124391982).
alpha-D-Glucose 6-phosphate <=> beta-D-Fructose 6-phosphate (R02740, EC 5.3.1.9). Catalysed by glucose-6-phosphate isomerase: gpia (124392733), gpib (124395329).
alpha-D-Glucose 6-phosphate <=> D-Fructose 6-phosphate (R13199, EC 5.3.1.9). Catalysed by glucose-6-phosphate isomerase: gpia, gpib.
D-Fructose => D-Fructose 6-phosphate. ATP + D-Fructose <=> ADP + D-Fructose 6-phosphate (R00760, EC 2.7.1.1). Catalysed by hexokinase: hk1, hkdc1, hk2.
N-Acetyl-D-galactosamine => N-Acetyl-alpha-D-galactosamine 1-phosphate. N-Acetyl-D-galactosamine + ATP <=> N-Acetyl-alpha-D-galactosamine 1-phosphate + ADP (R08967, EC 2.7.1.157). Catalysed by N-acetylgalactosamine kinase: galk2 (124392279).

## Modules complete in this genome
UDP-Glc biosynthesis, Glc => UDP-Glc (M00549)
UDP-Gal biosynthesis, Gal => UDP-Gal (M00554)
UDP-GlcNAc biosynthesis, eukaryotes, Fru-6P => UDP-GlcNAc (M00892)
UDP-GlcNAc biosynthesis, GlcNAc => UDP-GlcNAc (M01003)
GDP-Man biosynthesis, Man => GDP-Man (M01015)
GDP-L-Fuc biosynthesis, L-Fuc => GDP-L-Fuc (M01001)
GDP-Man biosynthesis, Fru-6P => GDP-Man (M01000)
